One subsystem of 2029117.3 (emmamglass/ProbioticsAndWomensHealth), a genome-scale metabolic model of Vandammella animalimorsus: 4 reactions and 1 gene.
The model file names no subsystems; reactions are grouped by the subsystem or pathway that their identifiers have in BiGG, VMH, KEGG or MetaCyc, so a group may be only a fragment of its pathway.

1. (-)-Limonene,NADPH:oxygen oxidoreductase (6-hydroxylating), EC 1.14.13.48
   NADPH + O2 + H+ + Limonene -> (-)-trans-Carveol + H2O + NADP  (cytosol)
   Genes: ag:AAC25032

2. Carveol Dehydrogenase, EC 1.1.1.243
   NADP + (-)-trans-Carveol <-> Carvol + NADPH + H+  (cytosol)
   Genes: ag:AAC25032

3. (-)-Limonene,NADPH:oxygen oxidoreductase (7-hydroxylating), EC 1.14.13.49
   NADPH + O2 + H+ + Limonene -> Perillyl alcohol + H2O + NADP  (cytosol)
   Genes: ag:AAC25032

4. Geranyl-Diphosphate Diphosphate-Lyase [Cyclizing, (-)-Endo-Fenchol-Forming], EC 4.2.3.10
   H2O + Geranyldiphosphate <-> Fenchyl alcohol + PPi + H+  (cytosol)

Subsystem: Monoterpenoid biosynthesis